Organism: Zea mays Ms71
Source: MaizeGDB_E2P2_Ms71 E2P2 pathway table (computationally predicted pathway/genome database)

Reactions in order:
1. (2E,6E)-farnesyl diphosphate + 3-methylbut-3-en-1-yl diphosphate => geranylgeranyl diphosphate + diphosphate (EC 2.5.1.29)
   enzyme: geranylgeranyl diphosphate synthase, encoded by Zm00035ab110720, Zm00035ab160680, Zm00035ab192880, Zm00035ab259190, Zm00035ab308440, Zm00035ab338740, Zm00035ab347180, Zm00035ab355580, Zm00035ab374730

Genes (9): Zm00035ab110720, Zm00035ab160680, Zm00035ab192880, Zm00035ab259190, Zm00035ab308440, Zm00035ab338740, Zm00035ab347180, Zm00035ab355580, Zm00035ab374730

This is the pathway geranylgeranyl diphosphate biosynthesis

Identifier: PWY-5120
Synonyms: GGPP biosynthesis
Pathway class: Geranylgeranyl Diphosphate Biosynthesis
Linked pathways: (2E,6E)-farnesyl diphosphate -> trans, trans-farnesyl diphosphate biosynthesis
Evidence in the reference record: computational

Summary (from the reference record of this pathway):
General Information: Geranylgeranyl pyrophosphate (GGPP) is a crucial compound involved in the biosynthesis of a variety of terpenoids including chlorophylls, carotenoids, tocopherols, plastoquinones, and the plant hormones gibberellin and abscisic acid [PMID 12427975]. Moreover, GGPP is also used in posttranslational modifications of proteins (geranylgeranylation) which is important for membrane adhesion as well as the function of some proteins [PMID 11500541, 16183844]. In plants, GGPP is synthesized in two compartments at least: the cytosol and plastids. In both these compartments the formation of GGPP from isopentenyl pyrophosphate (IPP) and dimethylallyl pyrophosphate (DMAPP) is achieved through the same sequence of reactions, but the origin of the IPP and DMAPP differs. In the plastid, these compounds come from the methylerythritol phosphate pathway I whereas in the cytosol, they come from the mevalonate pathway I. The metabolic fate of GGPP also differs in the two compartments. Cytosolic GGPP is primarily used for protein geranylgeranylation whereas plastidic GGPP is used as an input into many important metabolic pathways [PMID 12427975].
